Bacterial chemotaxis - Pseudomonas viciae
KEGG pathway pvk02030
Organism: Pseudomonas viciae (Prokaryotes > Bacteria > other Gammaproteobacteria > Pseudomonas)
Derived from the reference map by orthology, which does not show that the pathway is active here.
Class: Cellular Processes > Cell motility

Chemotaxis is the process by which cells sense chemical gradients in their environment and then move towards more favorable conditions. In chemotaxis, events at the receptors control autophosphorylation of the CheA histidine kinase, and the phosphohistidine is the substrate for the response regulator CheY, which catalyzes the transfer of the phosphoryl group to a conserved aspartate. The resulting CheY-P can interact with the switch mechanism in the motor. This interaction causes a change in behavior, such as in direction or speed of rotation of flagella.

[Interactions and regulation (reference wiring, genes placed by orthology)]
- EPZ47_08125 [cheA]/EPZ47_11170 [cheA]/EPZ47_11665 [cheA] activates EPZ47_08115 [cheY]/EPZ47_11160 [cheY]/EPZ47_11675 [cheY], EPZ47_08130 [cheB] group (EPZ47_08130 [cheB], EPZ47_11200 [cheB], EPZ47_11640 [cheB], EPZ47_13665 [cheB]) and EPZ47_04855 [cheV]/EPZ47_08975 [cheV]/EPZ47_22730 [cheV] by phosphorylation.
- EPZ47_08130 [cheB] group activates and inhibits EPZ47_07370 [mcp] group (EPZ47_07370 [mcp], EPZ47_10920 [mcp], EPZ47_11155 [mcp], EPZ47_11175 [mcp], EPZ47_11660 [mcp], EPZ47_11680 [mcp], EPZ47_12285 [mcp], EPZ47_13135 [mcp], EPZ47_13530 [mcp], EPZ47_14590 [mcp], EPZ47_15085 [mcp], EPZ47_16170 [mcp], EPZ47_16745 [mcp], EPZ47_17520 [mcp], EPZ47_18215 [mcp], EPZ47_18370 [mcp], EPZ47_19595 [mcp], EPZ47_20805 [mcp], EPZ47_21870 [mcp], EPZ47_22980 [mcp], EPZ47_23910 [mcp], EPZ47_24695 [mcp], EPZ47_24925 [mcp], EPZ47_25010 [mcp], EPZ47_25360 [mcp], EPZ47_25855 [mcp], EPZ47_28840 [mcp], EPZ47_00845 [mcp], EPZ47_01485 [mcp], EPZ47_01740 [mcp], EPZ47_01895 [mcp], EPZ47_01900 [mcp], EPZ47_02325 [mcp], EPZ47_03650 [mcp], EPZ47_04170 [mcp]) and EPZ47_09415 [aer] by demethylation.
- EPZ47_09415 [aer] activates the complex of EPZ47_08150 [cheW] group (EPZ47_08150 [cheW], EPZ47_08155 [cheW], EPZ47_11180 [cheW], EPZ47_11185 [cheW], EPZ47_11655 [cheW]) + EPZ47_08125 [cheA]/EPZ47_11170 [cheA]/EPZ47_11665 [cheA].
- EPZ47_07370 [mcp] group activates the complex of EPZ47_08150 [cheW] group + EPZ47_08125 [cheA]/EPZ47_11170 [cheA]/EPZ47_11665 [cheA].
- EPZ47_08115 [cheY]/EPZ47_11160 [cheY]/EPZ47_11675 [cheY] acts indirectly on the complex of fliN + fliM + fliG.
- The complex of fliN + fliM + fliG acts indirectly on the complex of motA/EPZ47_08135 [motA] + motD/motB.
- cheD/EPZ47_11195 [cheD] activates EPZ47_07370 [mcp] group and EPZ47_09415 [aer].
- EPZ47_11190 [cheR] group (EPZ47_11190 [cheR], EPZ47_11650 [cheR], EPZ47_13660 [cheR], EPZ47_22725 [cheR]) activates and inhibits EPZ47_07370 [mcp] group and EPZ47_09415 [aer] by methylation.
- EPZ47_08120 [cheZ] inhibits EPZ47_08115 [cheY]/EPZ47_11160 [cheY]/EPZ47_11675 [cheY] by dephosphorylation.
- fliN inhibits EPZ47_08115 [cheY]/EPZ47_11160 [cheY]/EPZ47_11675 [cheY] by dephosphorylation.
- D-Ribose activates EPZ47_11130 [rbsB]/EPZ47_17740 [rbsB]/EPZ47_18985 [rbsB].
- Dipeptide activates EPZ47_28960 [dppA] group (EPZ47_28960 [dppA], EPZ47_04280 [dppA], EPZ47_04290 [dppA], EPZ47_04295 [dppA], EPZ47_04300 [dppA]).

[Genes]
- EPZ47_07370: methyl-accepting chemotaxis protein [K03406]
- EPZ47_10920: methyl-accepting chemotaxis protein [K03406]
- EPZ47_11155: methyl-accepting chemotaxis protein [K03406]
- EPZ47_11175: methyl-accepting chemotaxis protein [K03406]
- EPZ47_11660: HAMP domain-containing protein [K03406]
- EPZ47_11680: chemotaxis protein [K03406]
- EPZ47_12285: methyl-accepting chemotaxis protein [K03406]
- EPZ47_13135: methyl-accepting chemotaxis protein [K03406]
- EPZ47_13530: methyl-accepting chemotaxis protein [K03406]
- EPZ47_14590: methyl-accepting chemotaxis protein [K03406]
- EPZ47_15085: methyl-accepting chemotaxis protein [K03406]
- EPZ47_16170: methyl-accepting chemotaxis protein [K03406]
- EPZ47_16745: methyl-accepting chemotaxis protein [K03406]
- EPZ47_17520: methyl-accepting chemotaxis protein [K03406]
- EPZ47_18215: methyl-accepting chemotaxis protein [K03406]
- EPZ47_18370: methyl-accepting chemotaxis protein [K03406]
- EPZ47_19595: methyl-accepting chemotaxis protein [K03406]
- EPZ47_20805: methyl-accepting chemotaxis protein [K03406]
- EPZ47_21870: methyl-accepting chemotaxis protein [K03406]
- EPZ47_22980: methyl-accepting chemotaxis protein [K03406]
- EPZ47_23910: methyl-accepting chemotaxis protein [K03406]
- EPZ47_24695: methyl-accepting chemotaxis protein [K03406]
- EPZ47_24925: methyl-accepting chemotaxis protein [K03406]
- EPZ47_25010: PAS domain S-box protein [K03406]
- EPZ47_25360: methyl-accepting chemotaxis protein [K03406]
- EPZ47_25855: methyl-accepting chemotaxis protein [K03406]
- EPZ47_28840: methyl-accepting chemotaxis protein [K03406]
- EPZ47_00845: HAMP domain-containing protein [K03406]
- EPZ47_01485: methyl-accepting chemotaxis protein [K03406]
- EPZ47_01740: methyl-accepting chemotaxis protein [K03406]
- EPZ47_01895: methyl-accepting chemotaxis protein [K03406]
- EPZ47_01900: methyl-accepting chemotaxis protein [K03406]
- EPZ47_02325: methyl-accepting chemotaxis protein [K03406]
- EPZ47_03650: methyl-accepting chemotaxis protein [K03406]
- EPZ47_04170: methyl-accepting chemotaxis protein [K03406]
- EPZ47_09415: PAS domain S-box protein [K03776]
- EPZ47_11130: ABC transporter substrate-binding protein [K10439]
- EPZ47_17740: sugar ABC transporter substrate-binding protein [K10439]
- EPZ47_18985: sugar ABC transporter substrate-binding protein [K10439]
- EPZ47_28960: ABC transporter substrate-binding protein [K12368]
- EPZ47_04280: ABC transporter substrate-binding protein [K12368]
- EPZ47_04290: ABC transporter substrate-binding protein [K12368]
- EPZ47_04295: ABC transporter substrate-binding protein [K12368]
- EPZ47_04300: ABC transporter substrate-binding protein [K12368]
- EPZ47_08125: chemotaxis protein CheA [K03407; EC 2.7.13.3]
- EPZ47_11170: chemotaxis protein CheA [K03407; EC 2.7.13.3]
- EPZ47_11665: chemotaxis protein CheA [K03407; EC 2.7.13.3]
- EPZ47_08150: CheW domain-containing protein [K03408]
- EPZ47_08155: chemotaxis protein CheW [K03408]
- EPZ47_11180: chemotaxis protein CheW [K03408]
- EPZ47_11185: purine-binding chemotaxis protein CheW [K03408]
- EPZ47_11655: purine-binding chemotaxis protein CheW [K03408]
- EPZ47_08115: response regulator [K03413]
- EPZ47_11160: response regulator [K03413]
- EPZ47_11675: response regulator [K03413]
- EPZ47_08120: protein phosphatase CheZ [K03414]
- EPZ47_08130: chemotaxis response regulator protein-glutamate methylesterase [K03412; EC 3.1.1.61, 3.5.1.44]
- EPZ47_11200: chemotaxis response regulator protein-glutamate methylesterase [K03412; EC 3.1.1.61, 3.5.1.44]
- EPZ47_11640: chemotaxis response regulator protein-glutamate methylesterase [K03412; EC 3.1.1.61, 3.5.1.44]
- EPZ47_13665: chemotaxis protein CheB [K03412; EC 3.1.1.61, 3.5.1.44]
- EPZ47_04855: chemotaxis signal transduction protein CheV [K03415]
- EPZ47_08975: chemotaxis protein CheV [K03415]
- EPZ47_22730: chemotaxis protein CheV [K03415]
- EPZ47_11195: chemotaxis protein CheD [K03411; EC 3.5.1.44]
- cheD (EPZ47_11645): chemoreceptor glutamine deamidase CheD [K03411; EC 3.5.1.44]
- EPZ47_11190: protein-glutamate O-methyltransferase CheR [K00575; EC 2.1.1.80]
- EPZ47_11650: protein-glutamate O-methyltransferase CheR [K00575; EC 2.1.1.80]
- EPZ47_13660: protein-glutamate O-methyltransferase CheR [K00575; EC 2.1.1.80]
- EPZ47_22725: protein-glutamate O-methyltransferase CheR [K00575; EC 2.1.1.80]
- fliG (EPZ47_08010): flagellar motor switch protein FliG [K02410]
- fliM (EPZ47_08055): flagellar motor switch protein FliM [K02416]
- fliN (EPZ47_08060): flagellar motor switch protein FliN [K02417]
- EPZ47_08135: flagellar motor protein [K02556]
- motA (EPZ47_02650): flagellar motor stator protein MotA [K02556]
- motD (EPZ47_08140): flagellar motor protein MotD [K02557]
- motB (EPZ47_02655): motility protein MotB [K02557]
